bisabolene biosynthesis (engineered) in Undaria pinnatifida
Subsystem of phaeogem Undaria pinnatifida, a genome-scale metabolic model of Undaria pinnatifida. It holds 3 reactions and 33 genes.

1. Isopentenyl-diphosphate delta3-delta2-isomerase (IPPISOM-RXN)
   3-methylbut-3-en-1-yl diphosphate <-> prenyl diphosphate  (cytosol)
   Genes: (UNPIN0007CG0270) or (UNPIN0888CG0030)

2. Dimethylallyl-diphosphate:isopentenyl-diphosphate (GPPSYN-RXN)
   prenyl diphosphate + 3-methylbut-3-en-1-yl diphosphate -> geranyl diphosphate + diphosphate  (cytosol)
   Genes: (UNPIN0001CG1430) or (UNPIN0007CG0270) or (UNPIN0126CG0150) or (UNPIN0028CG0230) or (UNPIN0840CG0130) or (UNPIN1905CG0010 and UNPIN2997CG0020) or (UNPIN0963CG0050 and UNPIN1520CG0040 and UNPIN3764CG0010) or (UNPIN0020CG0610 and UNPIN0020CG0600) or (UNPIN1160CG0030 and UNPIN1691CG0020) or (UNPIN0087CG0300) or (UNPIN0008CG0090) or (UNPIN0575CG0030) or (UNPIN0253CG0120) or (UNPIN0471CG0150) or (UNPIN0190CG0020) or (UNPIN0020CG0610) or (UNPIN0121CG0040) or (UNPIN0963CG0050 and UNPIN1520CG0040) or (UNPIN1646CG0040) or (UNPIN0385CG0040) or (UNPIN3764CG0010) or (UNPIN0134CG0340) or (UNPIN0288CG0090) or (UNPIN0093CG0120) or (UNPIN2661CG0030 and UNPIN0118CG0390) or (UNPIN0024CG0640) or (UNPIN0031CG0050) or (UNPIN0815CG0070) or (UNPIN0020CG0600) or (UNPIN0685CG0060)

3. Geranyl-diphosphate:isopentenyl-diphosphate geranyltrans-transferase (FPPSYN-RXN)
   geranyl diphosphate + 3-methylbut-3-en-1-yl diphosphate -> (2E,6E)-farnesyl diphosphate + diphosphate  (cytosol)
   Genes: (UNPIN3764CG0010) or (UNPIN0001CG1430) or (UNPIN0253CG0120) or (UNPIN0963CG0050 and UNPIN1520CG0040) or (UNPIN0020CG0610 and UNPIN0020CG0600) or (UNPIN0963CG0050 and UNPIN1520CG0040 and UNPIN3764CG0010) or (UNPIN0020CG0610) or (UNPIN0020CG0600)